A KEGG organism pathway
Organism: Vanessa cardui (painted lady) (Eukaryotes > Animals > Insects > Lepidoptera)
Projected from a reference pathway through KEGG orthologs, so not all of it need apply to this organism.

## Genes
* mtSSB (124544046): single-stranded DNA-binding protein, mitochondrial [K03111]
* rnh1 (124538812): ribonuclease H1 [K03469; EC 3.1.26.4]
* RpA-70 (124534086): replication protein A 70 kDa DNA-binding subunit [K07466]
* LOC124534498 (124534498): replication protein A 70 kDa DNA-binding subunit-like isoform X1 [K07466]
* Pcna (124530405): proliferating cell nuclear antigen [K04802]
* Dna2 (124532784): LOW QUALITY PROTEIN: DNA replication ATP-dependent helicase/nuclease DNA2 [K10742; EC 5.6.2.3, 3.1.-.-]
* Fen1 (124540045): flap endonuclease 1 [K04799; EC 3.1.-.-]
* DNAlig1 (124540277): DNA ligase 1 [K10747; EC 6.5.1.1, 6.5.1.6, 6.5.1.7]
* DNApol-alpha180 (124537947): DNA polymerase alpha catalytic subunit [K02320; EC 2.7.7.7]
* DNApol-alpha73 (124538246): DNA polymerase alpha subunit B isoform X1 [K02321]
* DNApol-alpha50 (124533896): DNA primase small subunit [K02684; EC 2.7.7.102]
* 124531124: DNA primase large subunit [K02685]
* 124535365: DNA primase large subunit-like [K02685]
* PolD1 (124533481): DNA polymerase delta catalytic subunit [K02327; EC 2.7.7.7]
* PolD2 (124536162): DNA polymerase delta subunit 2 [K02328]
* LOC124535059 (124535059): DNA polymerase delta subunit 3 [K03504]
* DNApol-epsilon255 (124538224): DNA polymerase epsilon catalytic subunit 1 [K02324; EC 2.7.7.7]
* DNApol-epsilon58 (124539416): DNA polymerase epsilon subunit 2 [K02325; EC 2.7.7.7]
* Chrac-14 (124540738): DNA polymerase epsilon subunit 3 [K02326; EC 2.7.7.7]
* PolE4 (124530602): DNA polymerase epsilon subunit 4 [K03506; EC 2.7.7.7]
* Mcm2 (124538877): DNA replication licensing factor Mcm2 [K02540; EC 5.6.2.3]
* Mcm3 (124535253): DNA replication licensing factor Mcm3 [K02541; EC 5.6.2.3]
* dpa (124537453): DNA replication licensing factor MCM4 [K02212; EC 5.6.2.3]
* Mcm5 (124538574): DNA replication licensing factor Mcm5 [K02209; EC 5.6.2.3]
* Mcm6 (124539777): DNA replication licensing factor Mcm6 [K02542; EC 5.6.2.3]
* Mcm7 (124537953): DNA replication licensing factor Mcm7 [K02210; EC 5.6.2.3]
* RPA2 (124534136): replication protein A 32 kDa subunit [K10739]
* Gnf1 (124539460): replication factor C subunit 1 [K10754]
* RfC4 (124537951): replication factor C subunit 2 [K10755]
* LOC124538221 (124538221): replication factor C subunit 4 [K10755]
* RfC38 (124543565): replication factor C subunit 3 [K10756]
* LOC124533997 (124533997): replication factor C subunit 5 [K10756]
* LOC124543598 (124543598): ribonuclease H2 subunit A isoform X1 [K10743; EC 3.1.26.4]
* LOC124537960 (124537960): ribonuclease H2 subunit B [K10744]
* LOC124542221 (124542221): ribonuclease H2 subunit C [K10745]

This pathway is DNA replication - Vanessa cardui (painted lady).
KEGG pathway vcd03030
Class: Genetic Information Processing > Replication and repair

A complex network of interacting proteins and enzymes is required for DNA replication. Generally, DNA replication follows a multistep enzymatic pathway. At the DNA replication fork, a DNA helicase (DnaB or MCM complex) precedes the DNA synthetic machinery and unwinds the duplex parental DNA in cooperation with the SSB or RPA. On the leading strand, replication occurs continuously in a 5 to 3 direction, whereas on the lagging strand, DNA replication occurs discontinuously by synthesis and joining of short Okazaki fragments. In prokaryotes, the leading strand replication apparatus consists of a DNA polymerase (pol III core), a sliding clamp (beta), and a clamp loader (gamma delta complex). The DNA primase (DnaG) is needed to form RNA primers. Normally, during replication of the lagging-strand DNA template, an RNA primer is removed either by an RNase H or by the 5 to 3 exonuclease activity of DNA pol I, and the DNA ligase joins the Okazaki fragments. In eukaryotes, three DNA polymerases (alpha, delta, and epsilon) have been identified. DNA primase forms a permanent complex with DNA polymerase alpha. PCNA and RFC function as a clamp and a clamp loader. FEN 1 and RNase H1 remove the RNA from the Okazaki fragments and DNA ligase I joins the DNA.
